Glutathione metabolism in Actinomadura meyerae

Class: Sulfur metabolism. Proteins placed by automatic annotation (unreviewed entries).

Member: glutathione gamma-glutamate hydrolase (EC 3.4.19.13); gamma-glutamyltransferase (EC 2.3.2.2). Genes: SAMN05443665_1001198 (A0A239C2R1)
  glutathione + H2O = L-cysteinylglycine + L-glutamate [RHEA:28807]
  an S-substituted glutathione + H2O = an S-substituted L-cysteinylglycine + L-glutamate [RHEA:59468]
  an N-terminal (5-L-glutamyl)-[peptide] + an alpha-amino acid = 5-L-glutamyl amino acid + an N-terminal L-alpha-aminoacyl-[peptide] [RHEA:23904]
